Organism: Azospirillum lipoferum 4B. Proteins placed by automatic annotation (unreviewed entries).

Sub-pathway: L-homocysteine from O-succinyl-L-homoserine
Step 1 of 1. Genes: metZ (AZOLI_1613, G7Z5A7)
  O-succinyl-L-homoserine + hydrogen sulfide = L-homocysteine + succinate [RHEA:27826]

Sub-pathway: L-homoserine from L-aspartate
Step 1 of 3: aspartate kinase (EC 2.7.2.4). Genes: lysC (AZOLI_2863, G7Z6K0)
  L-aspartate + ATP = 4-phospho-L-aspartate + ADP [RHEA:23776]
Step 2 of 3: aspartate-semialdehyde dehydrogenase (EC 1.2.1.11). Genes: asd2 (AZOLI_1135, G7Z673), asd1 (AZOLI_2484, G7Z9Q3)
  L-aspartate 4-semialdehyde + phosphate + NADP(+) = 4-phospho-L-aspartate + NADPH + H(+) [RHEA:24284]

Sub-pathway: L-methionine from L-homocysteine (MetH route)
Step 1 of 1: methionine synthase (EC 2.1.1.13). Genes: metH (AZOLI_0758, G7Z3X0)
  (6S)-5-methyl-5,6,7,8-tetrahydrofolate + L-homocysteine = (6S)-5,6,7,8-tetrahydrofolate + L-methionine [RHEA:11172]

Sub-pathway: O-acetyl-L-homoserine from L-homoserine
Step 1 of 1: homoserine O-acetyltransferase (EC 2.3.1.31). Genes: metX (AZOLI_p10367, G7ZAC0)
  L-homoserine + acetyl-CoA = O-acetyl-L-homoserine + CoA [RHEA:13701]

Not placed at a step:
Other members. Genes: hom (AZOLI_1546, G7Z7C8)

Pathway: L-methionine biosynthesis via de novo pathway (amino-acid biosynthesis) in Azospirillum lipoferum 4B.
